Organism: Mus musculus (translated from human by orthology)
Evidence: text mining, prediction, high-throughput screens or automatic expansion of pathway diagrams; not curated as such by hand

Text-mined or predicted regulation:
E2f4 (Transcription factor E2F4) regulates transcription of [this gene product] [PAZAR, DoRothEA confidence D; PMID 21247883]
Gata2 (Endothelial transcription factor GATA-2) regulates transcription of [this gene product] [PAZAR, DoRothEA confidence D; PMID 21808000]
Transcription factors without a cited paper, each regulates transcription of [this gene product]: Adnp, Arid2, Arid3a, Atf1, Atf2, Atf3, Atf7, Bach1, Bach2, Bcl11a, Bhlhe40, Cebpd, Creb1, Creb3, Creb3l1, E2f5, E2f7, Elf1, Elk1, Elk4, Esrra, Etv1, Gabpa, Gm28047, Gtf2b, Hinfp, Hmbox1, Ikzf1, Irf1, Irf4, Irf9, Junb, Klf1, Klf13, Klf5, Klf6, Maf, Maff, Maz, Mbd1, Meis2, Mxi1, Myc, Mynn, Neurod1, Nfatc1, Nfe2, Nfe2l2, Nfya, Nr1h2, Nr4a1, Pax5, Pknox1, Rara, Rbpj, Runx3, Rxra, Smad1, Smad5, Sox6, Sp1, Spib, Srebf1, Srf, Stat5a, Stat5b, Tbp, Tbx21, Tcf12, Tcf3, Tcf7, Tcf7l2, Tead2, Terf1, Terf2, Tfdp1, Usf2, Zc3h8, Zeb2, Zfp384, Zfp644, Zfx, Zhx1, Znf24, Znf318 [ReMap, DoRothEA confidence D]; Batf, Mef2a [ENCODE-proximal, ReMap, DoRothEA confidence D]; Cebpa, Runx1, Stat1, Vdr [PAZAR, ReMap, DoRothEA confidence B]; Cebpg, Crem, Yy1, Znf639 [ARACNe-GTEx, ReMap, DoRothEA confidence C]; Ctcf, E2f1, Esr1, Fos, Foxa1, Foxp1, Gata3, Hnf4a, Mitf, Prdm14, Tfap2c, Znf263 [PAZAR, DoRothEA confidence D]; E2f6 [ARACNe-GTEx, ENCODE-proximal, ReMap, DoRothEA confidence C]; Egr1 [ENCODE-proximal, PAZAR, ReMap, DoRothEA confidence B]; Ep300, Jund, Max [ENCODE-proximal]; Ets1 [ARACNe-GTEx, PAZAR, DoRothEA confidence D]; Foxk2, Myb [JASPAR, ReMap, DoRothEA confidence C]; Rela [HOCOMOCO, JASPAR, ReMap, DoRothEA confidence C]

Target: Ptp4a2
Identifier: O70274
Protein name: Protein tyrosine phosphatase type IVA 2